Organism: Pelobacter propionicus DSM 2379, genome GCF_000015045.1 (Thermodesulfobacteriota); 9 of 10 orthologous groups of one pathway present.

- PyrB, Asparta (COG0540; Hte carbamoyltransferase, catalytic subunit): PPRO_RS12495 (WP_011736388.1, 310 aa)
- AllB, Dihydroorotase (COG0044; EC 3.5.2.3): PPRO_RS12490 (WP_011736387.1, 424 aa)
- PyrD, Dihydroorotate dehydrogenase (COG0167; EC 1.3.5.2): PPRO_RS12960 (WP_011736486.1, 304 aa)
- PyrE, Orotate phosphoribosyltransferase (COG0461; EC 2.4.2.10): PPRO_RS05660 (WP_011735079.1, 182 aa)
- PyrF, Orotidine-5'-phosphate decarboxylase (COG0284; EC 4.1.1.23): PPRO_RS08335 (WP_011735567.1, 240 aa)
- Adk, Adenylate kinase (COG0563; EC 2.7.4.3): PPRO_RS20040 (WP_011734644.1, 220 aa)
- PyrH, Uridylate kinase (COG0528; EC 2.7.4.22): PPRO_RS07620 (WP_011735436.1, 268 aa), PPRO_RS10150 (WP_011735920.1, 239 aa)
- Ndk, Nucleoside diphosphate kinase (COG0105; EC 2.7.4.6): PPRO_RS16155 (WP_011737055.1, 137 aa)
- PyrG, CTP synthase (UTP-ammonia lyase) (COG0504; EC 6.3.4.2): PPRO_RS08040 (WP_011735519.1, 535 aa)
Not found in this genome: PyrC (COG0418)

Pathway or system: Pyrimidine biosynthesis.
